ZNF775: predicted functional interactions
Reactome functional interaction network. Organism: Homo sapiens.

ZNF775 has a predicted functional interaction (classifier score) with SP8 (0.89), VEZF1 (0.89), ZBTB24 (0.89), ZBTB3 (0.89), ZNF101 (0.91), ZNF14 (0.88), ZNF142 (0.89), ZNF208 (0.89), ZNF398 (0.89), ZNF425 (0.89), ZNF429 (0.89), ZNF433 (0.91), ZNF44 (0.89), ZNF441 (0.89), ZNF442 (0.89), ZNF443 (0.88), ZNF470 (0.89), ZNF517 (0.91), ZNF560 (0.89), ZNF563 (0.88), ZNF57 (0.89), ZNF614 (0.89), ZNF625 (0.89), ZNF627 (0.88), ZNF660 (0.89), ZNF669 (0.89), ZNF679 (0.89), ZNF696 (0.89), ZNF697 (0.89), ZNF700 (0.89), ZNF709 (0.88), ZNF721 (0.89), ZNF774 (0.89), ZNF785 (0.89), ZNF791 (0.89), ZNF792 (0.89), ZNF799 (0.89), ZNF823 (0.91), ZNF844 (0.89), ZNF878 (0.89), ZNF883 (0.89), ZSCAN2 (0.89).